Lysine metabolism in Atopobium parvulum DSM 20469
Subsystem of AGORA2 Atopobium parvulum DSM 20469, a genome-scale metabolic model of Atopobium parvulum DSM 20469, version 2.01. It holds 6 reactions and 5 genes.

- LL-2,6-Diaminoheptanedioate + 2-Oxoglutarate <=> L-glutamate + H2O + H+ + 2,3,4,5-Tetrahydrodipicolinate in the cytosol. L,L-diaminopimelate aminotransferase (EC 2.6.1.83), encoded by 521095.6.510.peg. MetaNetX MNXR33992.
- 4-hydroxy-tetrahydrodipicolinate + H+ + NADH <=> H2O + NAD+ + 2,3,4,5-Tetrahydrodipicolinate in the cytosol. 4-hydroxy-tetrahydrodipicolinate reductase, encoded by 521095.6.509.peg.
- 2,3-Dihydrodipicolinate + H+ + NADPH <=> NADP+ + 2,3,4,5-Tetrahydrodipicolinate in the cytosol. Dihydrodipicolinate reductase (NADPH), reversible (EC 1.3.1.26), no gene assigned.
- L-Aspartate 4-semialdehyde + Pyruvate <=> 4-hydroxy-tetrahydrodipicolinate + H2O + H+ in the cytosol. 4-hydroxy-tetrahydrodipicolinate synthase, encoded by 521095.6.508.peg.
- N2-Acetyl-L-aminoadipyl-delta-phosphate + NADPH => N2-Acetyl-L-aminoadipate semialdehyde + NADP+ + phosphate in the cytosol. Lysine biosynthesis AAA pathway 2/AcetylCoA to Lysine, encoded by g.1956.peg.718. MetaNetX MNXR22677.
- meso-2,6-Diaminoheptanedioate + H+ => CO2 + L-lysine in the cytosol. diaminopimelate decarboxylase (EC 4.1.1.20), encoded by g.1956.peg.563. MetaNetX MNXR1430.